Protein biosynthesis > ribosome biogenesis > large ribosomal subunit (LSU) > LSU proteome > component RPL18
Avicennia marina, MapMan bin assignment (PLAZA 5.0)

Identifier: 17.1.2.1.18
Parent bin: Protein biosynthesis > ribosome biogenesis > large ribosomal subunit (LSU) > LSU proteome

Genes assigned to this bin (3):
- MSTRG.12609
- MSTRG.18141
- MSTRG.21642
